Organism: Tichowtungia aerotolerans. Proteins placed by automatic annotation (unreviewed entries).

Sub-pathway: IMP from 5-formamido-1-(5-phospho-D-ribosyl)imidazole-4-carboxamide
Step 1 of 1: IMP cyclohydrolase (EC 3.5.4.10); phosphoribosylaminoimidazolecarboxamide formyltransferase (EC 2.1.2.3). Genes: purH (GT409_00420, A0A6P1M4P4)
  IMP + H2O = 5-formamido-1-(5-phospho-D-ribosyl)imidazole-4-carboxamide [RHEA:18445]
  (6R)-10-formyltetrahydrofolate + 5-amino-1-(5-phospho-beta-D-ribosyl)imidazole-4-carboxamide = 5-formamido-1-(5-phospho-D-ribosyl)imidazole-4-carboxamide + (6S)-5,6,7,8-tetrahydrofolate [RHEA:22192]

Sub-pathway: N(1)-(5-phospho-D-ribosyl)glycinamide from 5-phospho-alpha-D-ribose 1-diphosphate
Step 1 of 2: amidophosphoribosyltransferase (EC 2.4.2.14). Genes: GT409_07895 (A0A6P1MCQ1)
  5-phospho-beta-D-ribosylamine + L-glutamate + diphosphate = 5-phospho-alpha-D-ribose 1-diphosphate + L-glutamine + H2O [RHEA:14905]
Step 2 of 2: phosphoribosylamine--glycine ligase (EC 6.3.4.13). Genes: purD (GT409_05370, A0A6P1M4D2)
  5-phospho-beta-D-ribosylamine + glycine + ATP = N(1)-(5-phospho-beta-D-ribosyl)glycinamide + ADP + phosphate + H(+) [RHEA:17453]

Sub-pathway: N(2)-formyl-N(1)-(5-phospho-D-ribosyl)glycinamide from N(1)-(5-phospho-D-ribosyl)glycinamide (10-formyl THF route)
Step 1 of 1: phosphoribosylglycinamide formyltransferase 1 (EC 2.1.2.2). Genes: purN (GT409_11780, A0A6P1MG85)
  N(1)-(5-phospho-beta-D-ribosyl)glycinamide + (6R)-10-formyltetrahydrofolate = N(2)-formyl-N(1)-(5-phospho-beta-D-ribosyl)glycinamide + (6S)-5,6,7,8-tetrahydrofolate + H(+) [RHEA:15053]

Sub-pathway: 5-amino-1-(5-phospho-D-ribosyl)imidazole from N(2)-formyl-N(1)-(5-phospho-D-ribosyl)glycinamide
Step 1 of 2: phosphoribosylformylglycinamidine synthase (EC 6.3.5.3). Genes: purL (GT409_02430, A0A6P1M3D4)
  N(2)-formyl-N(1)-(5-phospho-beta-D-ribosyl)glycinamide + L-glutamine + ATP + H2O = 2-formamido-N(1)-(5-O-phospho-beta-D-ribosyl)acetamidine + L-glutamate + ADP + phosphate + H(+) [RHEA:17129]
Step 2 of 2: phosphoribosylformylglycinamidine cyclo-ligase (EC 6.3.3.1). Genes: purM (GT409_01185, A0A6P1M1Y4)
  2-formamido-N(1)-(5-O-phospho-beta-D-ribosyl)acetamidine + ATP = 5-amino-1-(5-phospho-beta-D-ribosyl)imidazole + ADP + phosphate + H(+) [RHEA:23032]

Sub-pathway: 5-amino-1-(5-phospho-D-ribosyl)imidazole-4-carboxylate from 5-amino-1-(5-phospho-D-ribosyl)imidazole (N5-CAIR route)
Step 2 of 2: 5-(carboxyamino)imidazole ribonucleotide mutase (EC 5.4.99.18). Genes: purE (GT409_05385, A0A6P1MIK2)
  5-carboxyamino-1-(5-phospho-D-ribosyl)imidazole + H(+) = 5-amino-1-(5-phospho-D-ribosyl)imidazole-4-carboxylate [RHEA:13193]

Sub-pathway: 5-amino-1-(5-phospho-D-ribosyl)imidazole-4-carboxamide from 5-amino-1-(5-phospho-D-ribosyl)imidazole-4-carboxylate
Step 1 of 2: phosphoribosylaminoimidazolesuccinocarboxamide synthase (EC 6.3.2.6). Genes: purC (GT409_14170, A0A6P1MFZ9)
  5-amino-1-(5-phospho-D-ribosyl)imidazole-4-carboxylate + L-aspartate + ATP = (2S)-2-[5-amino-1-(5-phospho-beta-D-ribosyl)imidazole-4-carboxamido]succinate + ADP + phosphate + 2 H(+) [RHEA:22628]
Step 2 of 2: adenylosuccinate lyase (EC 4.3.2.2). Genes: purB (GT409_09985, A0A6P1MFC4)
  (2S)-2-[5-amino-1-(5-phospho-beta-D-ribosyl)imidazole-4-carboxamido]succinate = 5-amino-1-(5-phospho-beta-D-ribosyl)imidazole-4-carboxamide + fumarate [RHEA:23920]
  N(6)-(1,2-dicarboxyethyl)-AMP = fumarate + AMP [RHEA:16853]

Sub-pathway: formate from 10-formyl-5,6,7,8-tetrahydrofolate
Step 1 of 1: formyltetrahydrofolate deformylase (EC 3.5.1.10). Genes: purU (GT409_15635, A0A6P1MAE6)
  (6R)-10-formyltetrahydrofolate + H2O = (6S)-5,6,7,8-tetrahydrofolate + formate + H(+) [RHEA:19833]

Pathway: IMP biosynthesis via de novo pathway (purine metabolism) in Tichowtungia aerotolerans.
